Steroid degradation - Shewanella cyperi
KEGG pathway scyp00984
Organism: Shewanella cyperi (Prokaryotes > Bacteria > other Gammaproteobacteria > Shewanella)
Genes are placed on KEGG's reference pathway by orthology. The organism may not use every step.
Only part of this genome's gene assignments is listed here.
Class: Metabolism > Xenobiotics biodegradation and metabolism

## Reactions
3-[(3aS,4S,5R,7aS)-5-Hydroxy-7a-methyl-1-oxooctahydro-1H-inden-4-yl]-3-oxopropanoyl-CoA => Acetyl-CoA + (3aS,4S,5R,7aS)-5-Hydroxy-7a-methyl-1-oxooctahydro-1H-indene-4-carboxyl-CoA. 3-[(3aS,4S,5R,7aS)-5-Hydroxy-7a-methyl-1-oxooctahydro-1H-inden-4-yl]-3-oxopropanoyl-CoA + CoA <=> (3aS,4S,5R,7aS)-5-Hydroxy-7a-methyl-1-oxooctahydro-1H-indene-4-carboxyl-CoA + Acetyl-CoA (R13479, EC 2.3.1.16). Catalysed by acetyl-CoA acyltransferase: fadA (JYB88_00080), fadI (JYB88_11210).
9-Carboxy-6-methyl-3,7-dioxononanoyl-CoA => Acetyl-CoA + 7-Carboxy-4-methyl-5-oxoheptanoyl-CoA. 9-Carboxy-6-methyl-3,7-dioxononanoyl-CoA + CoA <=> 7-Carboxy-4-methyl-5-oxoheptanoyl-CoA + Acetyl-CoA (R13483, EC 2.3.1.16). Catalysed by acetyl-CoA acyltransferase: fadA, fadI.
3,24-Dioxocholest-4-en-26-oyl-CoA => Propanoyl-CoA + 3-Oxochol-4-en-24-oyl-CoA. 3,24-Dioxocholest-4-en-26-oyl-CoA + CoA <=> 3-Oxochol-4-en-24-oyl-CoA + Propanoyl-CoA (R13467, EC 2.3.1.16). Catalysed by acetyl-CoA acyltransferase: fadA, fadI.
3,22-Dioxochol-4-en-24-oyl-CoA => Acetyl-CoA + 3-Oxopregnene-20-carboxyl-CoA. 3,22-Dioxochol-4-en-24-oyl-CoA + CoA <=> 3-Oxopregnene-20-carboxyl-CoA + Acetyl-CoA (R13471, EC 2.3.1.16). Catalysed by acetyl-CoA acyltransferase: fadA, fadI.
